A KEGG organism pathway
Organism: Cellulosimicrobium cellulans (Prokaryotes > Bacteria > Actinomycetota > Cellulosimicrobium)
Projected from a reference pathway through KEGG orthologs, so not all of it need apply to this organism.

Reactions
  L-Alanine <=> D-Alanine (R00401, EC 5.1.1.1). Catalysed by alanine racemase: CBR64_13735.
  D-Alanine => D-Alanyl-D-alanine. ATP + 2 D-Alanine <=> ADP + Orthophosphate + D-Alanyl-D-alanine (R01150, EC 6.3.2.4). Catalysed by D-alanine-D-alanine ligase: CBR64_00915, CBR64_07600.
  L-Aspartate <=> D-Aspartate (R00491, EC 5.1.1.13). Catalysed by aspartate racemase: CBR64_17645.
  D-Glutamine => D-Glutamate. D-Glutamine + H2O <=> D-Glutamate + Ammonia (R01579, EC 3.5.1.2). Catalysed by glutaminase: CBR64_08350; phosphoribosylformylglycinamidine synthase subunit PurQ / glutaminase: CBR64_10940.
  D-Glutamate => UDP-N-acetylmuramoyl-L-alanyl-D-glutamate. ATP + UDP-N-acetylmuramoyl-L-alanine + D-Glutamate <=> ADP + Orthophosphate + UDP-N-acetylmuramoyl-L-alanyl-D-glutamate (R02783, EC 6.3.2.9). Catalysed by UDP-N-acetylmuramoylalanine--D-glutamate ligase: CBR64_16890.
  L-Glutamate <=> D-Glutamate (R00260, EC 5.1.1.3). Catalysed by glutamate racemase: CBR64_15580.
  D-Phenylalanine => Phenylpyruvate. D-Phenylalanine + H2O + Quinone <=> Phenylpyruvate + Ammonia + Hydroquinone (R01374, EC 1.4.5.1). Catalysed by D-amino-acid dehydrogenase: CBR64_08770.
  LL-2,6-Diaminoheptanedioate <=> meso-2,6-Diaminoheptanedioate (R02735, EC 5.1.1.7). Catalysed by diaminopimelate epimerase: CBR64_16730.
  meso-2,6-Diaminoheptanedioate => L-Lysine. meso-2,6-Diaminoheptanedioate <=> L-Lysine + CO2 (R00451, EC 4.1.1.20). Catalysed by diaminopimelate decarboxylase: CBR64_02010, CBR64_08255.

Compounds on the reference map, across all species
Pyruvate; L-Glutamate; 2-Oxoglutarate; Oxaloacetate; Glycine; L-Alanine; L-Lysine; L-Aspartate; L-Arginine; L-Glutamine; L-Serine; L-Methionine; L-Ornithine; L-Phenylalanine; Acetaldehyde; L-Cysteine; D-Alanine; Putrescine; L-Histidine; L-Proline; Phenylpyruvate; L-Threonine; D-Glutamate; D-Aspartate; 5-Aminopentanoate; 2,5-Dioxopentanoate; D-Ornithine; N-Acetyl-L-glutamate; LL-2,6-Diaminoheptanedioate; meso-2,6-Diaminoheptanedioate; UDP-N-acetylmuramoyl-L-alanyl-D-glutamate; D-Lysine; D-Serine; D-Proline; D-Arginine; D-Cysteine; D-Glutamine; D-Threonine; D-Methionine; D-Alanyl-D-alanine; 5-Amino-2-oxopentanoic acid; Hydroxyproline; 4-Methylthio-2-oxobutanoic acid; Bacitracin; Cadaverine; D-Lombricine; 5-Oxo-D-proline; D-Phenylalanine; N-Phospho-D-lombricine; 6-Amino-2-oxohexanoate; 2-Amino-4-oxopentanoic acid; cis-4-Hydroxy-D-proline; 1-Pyrroline-2-carboxylate; 5-Guanidino-2-oxopentanoate; 5-D-Glutamyl-D-glutamyl-peptide; (2R,4S)-2,4-Diaminopentanoate; O-D-Alanyl-poly(ribitol phosphate); 1-Pyrroline-4-hydroxy-2-carboxylate; D-Alanyl-alanyl-poly(glycerolphosphate); (2R,5S)-2,5-Diaminohexanoate; N-Acetyl-D-phenylalanine; 2-Amino-5-oxohexanoate; Linatine; 2-Oxo-4-hydroxy-5-aminovalerate; Pyrrole-2-carboxylate; D-Histidine; Staphylopine; (2S)-2-Amino-4-{[(1R)-1-carboxy-2-(1H-imidazol-4-yl)ethyl]amino}butanoate; N-Acetyl-D-glutamate

The pathway described above: D-Amino acid metabolism - Cellulosimicrobium cellulans
KEGG pathway cceu00470
Class: Metabolism > Metabolism of other amino acids

Related pathways
  Glycolysis / Gluconeogenesis; Citrate cycle (TCA cycle); Alanine, aspartate and glutamate metabolism; Glycine, serine and threonine metabolism; Cysteine and methionine metabolism; Lysine biosynthesis; Lysine degradation; Arginine and proline metabolism; Histidine metabolism; Phenylalanine metabolism; Peptidoglycan biosynthesis; Pyruvate metabolism
